Organism: Zea mays M162W
Source: MaizeGDB_E2P2_M162W E2P2 pathway table (computationally predicted pathway/genome database)

Reactions in order:
1. uracil + NADPH + H+ => 5,6-dihydrouracil + NADP+ (EC 1.3.1.2)
   no enzyme is linked to this step in the database
2. H2O + 5,6-dihydrouracil => H+ + 3-ureidopropanoate (EC 3.5.2.2)
   enzyme: dihydropyrimidinase, encoded by Zm00033ab158890, Zm00033ab268810, Zm00033ab416190, Zm00033ab433260, Zm00033ab448630
3. 3-ureidopropanoate + H2O + 2 H+ => β-alanine + ammonium + CO2 (EC 3.5.1.6)
   enzyme: beta-ureidopropionase, encoded by Zm00033ab341160

Genes (6): Zm00033ab158890, Zm00033ab268810, Zm00033ab416190, Zm00033ab433260, Zm00033ab448630, Zm00033ab341160

Pathway name: uracil degradation I (reductive)

Identifier: PWY-3982
Synonyms: β-alanine biosynthesis
Pathway class: β Alanine Biosynthesis; Uracil Degradation
Linked pathways: uracil -> pyrimidine deoxyribonucleosides degradation
Evidence in the reference record: computational

Summary (from the reference record of this pathway):
General Information: Pyrimidines can be catabolized through three different pathways. The best characterized is the reductive pathway (this pathway and thymine degradation(reductive)) in which pyrimidines are reduced toβ-amino acids, CO2 and ammonia. The pathway is found in mammals, microorganisms and plants [PMID 13428755, 13416173, 8650301]. The oxidative pathway is only found in a few bacterial species and has not been characterized nearly as well. In it uracil is converted to urea and malonate via barbiturate [PMID 12981104, 14955523]. A third pathway has recently been discovered in E. coli and other bacteria, but has not been characterized yet [PMID 16540542]. β-alanine is a central component of (R)-pantothenate and γ-butyrobetaine biosynthesis. In bacteria the synthesis of β-alanine occurs through the decarboxylation of L-aspartate. This route of biosynthesis however appears to be unique to prokaryotes and absent in eukaryotes. In several plants species as well as mammals β-alanine was shown to be derived from the degradation of uracil [PMID 8650301]. Radiotracer experiments in germinating grains of Triticum sativum and whole plants of Limonium latifolium showed that uracil can be efficiently converted to the β-alanine. Experiments in Arabidopsis plants indicate that pyrimidine degradation may play an important role in re-allocating nitrogen stored in pyrimidines to general nitrogen metabolism pathways under conditions of low nitrogen [PMID 19413687]. In Arabidopsis thaliana: In Arabidopsis thaliana, at least three different enzymes have been linked to this pathway based on mutant phenotypes. Mutant plants (pyd1, pyd2, and pyd3) have increased levels of uracil and decreased release of labeled CO2 from C14-labeled uracil [PMID 19413687]. Furthermore, pyd2 and pyd3 mutants cannot survive on uracil as their sole nitrogen source indicating that these two enzymes are required for uracil catabolism. pyd1 mutants can survive on uracil and have a higher fraction of labeled uracil metabolized than the other two mutants suggesting that another may catalyze the first reaction in the pathway or that an alternative route of uracil degradation that still includes the second and and third reactions shown in this pathway [PMID 19413687]. Transcripts of all three Arabidopsis genes associated with this pathway (PYD1, 2, and 3), are up-regulated by growth under low nitrogen conditions or in the presence of high levels of uracil [PMID 19413687]. Currently, very little is known about the sub-cellular compartmentation of this pathway. But, the finding that PYD1 localizes to the plastid, PYD2 to the secretory system, and PYD3 to the cytosol indicates that this degradation pathway may be associated with more than one organelle [PMID 19413687] and that various intermediates may need to be transported during the catabolic process.
